Organism: Medicago truncatula
Source: PlantRegMap
Method: promoter scan with the factor's binding motif, no further support

Genes with the motif in their promoter (257):
Medtr7g106660, Medtr4g074150, Medtr0648s0020, Medtr7g097120, Medtr8g046000, Medtr7g104490, Medtr7g104745, Medtr7g111367, Medtr5g075170, Medtr2g020890, Medtr4g125820, Medtr7g104550, Medtr7g052620, Medtr4g023510, Medtr5g076700, Medtr5g018230, Medtr5g016680, Medtr6g060670, Medtr4g069260, Medtr4g039945, Medtr1g097945, Medtr3g078820, Medtr5g048313, Medtr2g086910, Medtr1757s0010,
Medtr1g068875, Medtr4g023090, Medtr0002s0440, Medtr3g073260, Medtr2g020940, Medtr1g062890, Medtr4g133740, Medtr3g102110, Medtr0159s0070, Medtr7g110310, Medtr7g058360, Medtr0032s0190, Medtr5g076630, Medtr7g044770, Medtr8g021310, Medtr1g115380, Medtr5g094360, Medtr4g056040, Medtr6g039060, Medtr1g088955, Medtr5g049520, Medtr4g107930, Medtr4g012850, Medtr4g023440, Medtr4g006140,
Medtr5g076830, Medtr0095s0040, Medtr1g026540, Medtr4g023380, Medtr3g007760, Medtr8g018980, Medtr4g059780, Medtr4g023640, Medtr6g027080, Medtr8g076880, Medtr8g102710, Medtr0308s0050, Medtr2g039480, Medtr8g065980, Medtr8g067570, Medtr7g081710, Medtr3g045190, Medtr7g034310, Medtr2g054560, Medtr0496s0020, Medtr1271s0010, Medtr1g110130, Medtr8g032770, Medtr8g088670, Medtr3g080350,
Medtr3g055130, Medtr1g062410, Medtr8g098495, Medtr7g026310, Medtr4g074950, Medtr3g052470, Medtr5g088270, Medtr2g090190, Medtr3g026340, Medtr4g109130, Medtr5g459350, Medtr5g010090, Medtr2g011140, Medtr4g117680, Medtr2g042420, Medtr2g018345, Medtr0319s0030, Medtr8g016500, Medtr3g078160, Medtr7g005290, Medtr7g096060, Medtr8g019440, Medtr0007s0410, Medtr1g064070, Medtr5g044765,
Medtr3g090210, Medtr1g014930, Medtr4g126000, Medtr2g025170, Medtr0002s0070, Medtr1g064380, Medtr7g085600, Medtr8g045340, Medtr4g050510, Medtr5g089850, Medtr5g073400, Medtr1g040690, Medtr0389s0020, Medtr5g066710, Medtr3g026170, Medtr6g060673, Medtr3g435050, Medtr7g058970, Medtr6g045427, Medtr4g093800, Medtr4g060440, Medtr7g094390, Medtr1g098350, Medtr5g020820, Medtr4g056050,
Medtr0001s0070, Medtr7g095060, Medtr4g125000, Medtr1g054365, Medtr3g093490, Medtr4g082990, Medtr1g021820, Medtr7g063360, Medtr3g105710, Medtr6g022770, Medtr8g494240, Medtr2g060670, Medtr2g449950, Medtr8g091510, Medtr1g107165, Medtr3g053890, Medtr7g056017, Medtr4g006270, Medtr1g083320, Medtr8g060470, Medtr2g040170, Medtr4g052040, Medtr2g028110, Medtr3g005460, Medtr5g037630,
Medtr5g061550, Medtr5g028610, Medtr4g077777, Medtr7g012040, Medtr6g013470, Medtr7g076703, Medtr5g064940, Medtr1676s0010, Medtr8g087810, Medtr4g093150, Medtr1g069520, Medtr2g008560, Medtr8g099320, Medtr3g052050, Medtr5g028000, Medtr4g053980, Medtr6g022140, Medtr3g009510, Medtr3g032490, Medtr2g063813, Medtr2g008340, Medtr3g091640, Medtr4g009693, Medtr1g018320, Medtr0273s0030,
Medtr1g072855, Medtr8g011270, Medtr5g089630, Medtr5g076900, Medtr8g014210, Medtr0026s0010, Medtr3g101070, Medtr4g115690, Medtr4g049620, Medtr8g023330, Medtr3g461440, Medtr1g064320, Medtr8g075250, Medtr2g096180, Medtr7g096680, Medtr5g081640, Medtr4g117960, Medtr3g098370, Medtr0057s0170, Medtr1g062200, Medtr1307s0010, Medtr3g029680, Medtr3g092100, Medtr4g010580, Medtr7g104785,
Medtr0470s0020, Medtr3g067430, Medtr7g094560, Medtr3g437610, Medtr5g015300, Medtr7g013700, Medtr3g045660, Medtr5g034080, Medtr7g445200, Medtr1g069610, Medtr4g023470, Medtr5g049860, Medtr4g116790, Medtr5g080220, Medtr4g045640, Medtr8g054290, Medtr7g095350, Medtr3g100480, Medtr7g014910, Medtr3g451690, Medtr7g407060, Medtr6g025700, Medtr8g107320, Medtr7g032370, Medtr1g105480,
Medtr5g063855, Medtr2g064450, Medtr3g065480, Medtr7g446330, Medtr6g025320, Medtr2g451360, Medtr6g008820, Medtr2g023190, Medtr3g015873, Medtr8g015790, Medtr1g071213, Medtr8g089970, Medtr3g093570, Medtr2g058580, Medtr8g036105, Medtr1866s0010, Medtr7g063760, Medtr4g120460, Medtr2g017495, Medtr7g109440, Medtr8g027545, Medtr4g118030, Medtr6g074750, Medtr5g066183, Medtr5g054990,
Medtr8g072670, Medtr5g079230, Medtr2g061500, Medtr2g080970, Medtr3g093900, Medtr4g070340, Medtr6g466390

Regulon: Medtr4g121020 targets
